# Pantothenate and CoA biosynthesis - Zobellella sp. DQSA1
KEGG pathway zob00770
Organism: Zobellella sp. DQSA1 (Prokaryotes > Bacteria > other Gammaproteobacteria > Zobellella)
Genes are placed on KEGG's reference pathway by orthology. The organism may not use every step.
Only part of this genome's gene assignments is listed here.
Class: Metabolism > Metabolism of cofactors and vitamins

Pantothenate biosynthesis, valine/L-aspartate => pantothenate (module M00119, complete in this genome)
Step 1: L-Valine <=> 3-Methyl-2-oxobutanoic acid. Reaction R01214.
Step 2: 3-Methyl-2-oxobutanoic acid => 2-Dehydropantoate. 5,10-Methylenetetrahydrofolate + 3-Methyl-2-oxobutanoic acid + H2O <=> Tetrahydrofolate + 2-Dehydropantoate (R01226, EC 2.1.2.11). Catalysed by 3-methyl-2-oxobutanoate hydroxymethyltransferase: panB (ACEVBK_17860).
Step 3: 2-Dehydropantoate <=> (R)-Pantoate. Reaction R02472.
Step 4: New starting compound: L-Aspartate => beta-Alanine. L-Aspartate <=> beta-Alanine + CO2 (R00489, EC 4.1.1.11). Catalysed by aspartate 1-decarboxylase: panD (ACEVBK_17870).
Step 5: (R)-Pantoate + beta-Alanine => Pantothenate. ATP + (R)-Pantoate + beta-Alanine <=> AMP + Diphosphate + Pantothenate (R02473, EC 6.3.2.1). Catalysed by pantoate--beta-alanine ligase: panC (ACEVBK_17865).

Coenzyme A biosynthesis, pantothenate => CoA (module M00120, complete in this genome)
Step 1: Pantothenate => D-4'-Phosphopantothenate. ATP + Pantothenate <=> ADP + D-4'-Phosphopantothenate (R03018, EC 2.7.1.33). Catalysed by type I pantothenate kinase: coaA (ACEVBK_18020).
Step 2: D-4'-Phosphopantothenate => (R)-4'-Phosphopantothenoyl-L-cysteine. Reaction R04230 or R04231.
Step 3: (R)-4'-Phosphopantothenoyl-L-cysteine => Pantetheine 4'-phosphate. Reaction R03269.
Step 4: Pantetheine 4'-phosphate <=> Dephospho-CoA. ATP + Pantetheine 4'-phosphate <=> Diphosphate + Dephospho-CoA (R03035, EC 2.7.7.3). Catalysed by pantetheine-phosphate adenylyltransferase: coaD (ACEVBK_18565).
Step 5: Dephospho-CoA => CoA. ATP + Dephospho-CoA <=> ADP + CoA (R00130, EC 2.7.1.24). Catalysed by dephospho-CoA kinase: coaE (ACEVBK_03395).

Further reactions
* Pantetheine 4'-phosphate <=> Dephospho-CoA. Dephospho-CoA + H2O <=> Pantetheine 4'-phosphate + AMP (R03036, EC 3.6.1.9). Catalysed by nucleoside triphosphate diphosphatase: mazG (ACEVBK_02445).
* Pyruvate => (S)-2-Acetolactate. (S)-2-Acetolactate + CO2 <=> 2 Pyruvate (R00226, EC 2.2.1.6). Catalysed by acetolactate synthase I/III small subunit: ilvN (ACEVBK_01680); acetolactate synthase II small subunit: ilvM (ACEVBK_19380).
* (S)-2-Acetolactate => (R)-2,3-Dihydroxy-3-methylbutanoate. (R)-2,3-Dihydroxy-3-methylbutanoate + NADP+ <=> (S)-2-Acetolactate + NADPH + H+ (R04439, EC 1.1.1.86). Catalysed by ketol-acid reductoisomerase: ilvC (ACEVBK_17580).
* (R)-2,3-Dihydroxy-3-methylbutanoate => 3-Methyl-2-oxobutanoic acid. (R)-2,3-Dihydroxy-3-methylbutanoate <=> 3-Methyl-2-oxobutanoic acid + H2O (R04441, EC 4.2.1.9). Catalysed by dihydroxy-acid dehydratase: ilvD (ACEVBK_19370).
* 5,6-Dihydrouracil => 3-Ureidopropionate. 5,6-Dihydrouracil + H2O <=> 3-Ureidopropionate (R02269, EC 3.5.2.2). Catalysed by dihydropyrimidinase: hydA (ACEVBK_16375).
* Pantetheine => Pantetheine 4'-phosphate. ATP + Pantetheine <=> ADP + Pantetheine 4'-phosphate (R02971, EC 2.7.1.33). Catalysed by type I pantothenate kinase: coaA.
* N-((R)-Pantothenoyl)-L-cysteine => (R)-4'-Phosphopantothenoyl-L-cysteine. ATP + N-((R)-Pantothenoyl)-L-cysteine <=> ADP + (R)-4'-Phosphopantothenoyl-L-cysteine (R04391, EC 2.7.1.33). Catalysed by type I pantothenate kinase: coaA.

Modules complete in this genome
* Valine/isoleucine biosynthesis, pyruvate => valine / 2-oxobutanoate => isoleucine (M00019)
* Pantothenate biosynthesis, valine/L-aspartate => pantothenate (M00119)
* Coenzyme A biosynthesis, pantothenate => CoA (M00120)
